Wybutosine-tRNA(Phe) biosynthesis in Peronospora effusa

Class: tRNA modification. Proteins placed by automatic annotation (unreviewed entries).

Member: tRNA 4-demethylwyosine synthase (AdoMet-dependent) (EC 4.1.3.44). Genes: DD238_004938 (A0A3M6VBK4)
  N(1)-methylguanosine(37) in tRNA(Phe) + pyruvate + S-adenosyl-L-methionine = 4-demethylwyosine(37) in tRNA(Phe) + 5'-deoxyadenosine + L-methionine + CO2 + H2O [RHEA:36347]
Member: tRNA(Phe) 7-[(3-amino-3-carboxypropyl)-4-demethylwyosine(37)-N(4)]-methyltransferase (EC 2.1.1.282); tRNA(Phe) (4-demethylwyosine(37)-C(7)) aminocarboxypropyltransferase (EC 2.5.1.114). Genes: DD238_000039 (A0A3M6VW07)
  4-demethyl-7-[(3S)-3-amino-3-carboxypropyl]wyosine(37) in tRNA(Phe) + S-adenosyl-L-methionine = 7-[(3S)-3-amino-3-carboxypropyl]wyosine(37) in tRNA(Phe) + S-adenosyl-L-homocysteine + H(+) [RHEA:36635]
  4-demethylwyosine(37) in tRNA(Phe) + S-adenosyl-L-methionine = 4-demethyl-7-[(3S)-3-amino-3-carboxypropyl]wyosine(37) in tRNA(Phe) + S-methyl-5'-thioadenosine + H(+) [RHEA:36355]
